A KEGG organism pathway
Organism: Nitrosospira multiformis (Prokaryotes > Bacteria > Betaproteobacteria > Nitrosospira)
Genes are placed on KEGG's reference pathway by orthology. The organism may not use every step.

## Genes
  Nmul_A2283: Type I secretion outer membrane protein, TolC [K12340]
  Nmul_A1902: type II and III secretion system protein [K02453]
  Nmul_A2583: type II and III secretion system protein [K02453]
  Nmul_A1901: putative general secretion pathway related transmembrane protein [K02452]
  Nmul_A1904: General secretion pathway protein F [K02455]
  Nmul_A2589: type II secretion system protein [K02455]
  Nmul_A1898: General secretion pathway protein G [K02456]
  Nmul_A2581: N-terminal methylation site [K02456]
  Nmul_A2582: N-terminal methylation site [K02456]
  Nmul_A2590: General secretion pathway protein G [K02456]
  Nmul_A1897: General secretion pathway protein H [K02457]
  Nmul_A1896: General secretion pathway protein I [K02458]
  Nmul_A1895: General secretion pathway protein J [K02459]
  Nmul_A1894: General secretion pathway protein K [K02460]
  Nmul_A1893: General secretion pathway L [K02461]
  Nmul_A1892: General secretion pathway M protein [K02462]
  Nmul_A1903: type II secretion system protein E (GspE) [K02454; EC 7.4.2.8]
  Nmul_A2588: type II secretion system protein E [K02454; EC 7.4.2.8]
  Nmul_A2427: protein-export membrane protein SecD [K03072]
  Nmul_A2426: protein translocase subunit secF [K03074]
  Nmul_A0753: protein translocase subunit secE/sec61 gamma [K03073]
  Nmul_A1090: protein translocase subunit secG [K03075]
  Nmul_A0787: protein translocase subunit secY/sec61 alpha [K03076]
  Nmul_A2428: preprotein translocase YajC subunit [K03210]
  Nmul_A2776: protein translocase subunit yidC [K03217]
  Nmul_A0924: protein translocase subunit secA [K03070; EC 7.4.2.8]
  Nmul_A2485: protein translocase subunit secA [K03070; EC 7.4.2.8]
  Nmul_A2738: signal recognition particle-docking protein FtsY [K03110]
  Nmul_A1124: protein translocase subunit secB [K03071]
  Nmul_A2134: signal recognition particle subunit FFH/SRP54 (srp54) [K03106; EC 3.6.5.4]
  Nmul_A0810: twin-arginine translocation protein, TatA/E family [K03116]
  Nmul_A0809: Sec-independent protein translocase TatB [K03117]
  Nmul_A0808: Sec-independent protein translocase TatC [K03118]

This pathway is Bacterial secretion system - Nitrosospira multiformis.
KEGG pathway nmu03070
Class: Environmental Information Processing > Membrane transport

Gram-negative bacteria secrete a wide range of proteins whose functions include biogenesis of organelles, such as pilli and flagella, nutrient acquisition, virulence, and efflux of drugs and other toxins. Six distinct secretion systems have been shown to mediate protein export through the inner and outer membranes of Gram-negative bacteria. These pathways are highly conserved throughout the Gram-negative bacterial species. In Gram-positive bacteria, secreted proteins are commonly translocated across the single membrane by the Sec pathway or the two-arginine (Tat) pathway.
